A KEGG organism pathway
Organism: Embiotoca jacksoni (black perch) (Eukaryotes > Animals > Fishes > other Teleostei)
Projected from a reference pathway through KEGG orthologs, so not all of it need apply to this organism.

Reaction sequence 1 (genes listed for only part of it):
Step 1: L-Histidine => Urocanate. L-Histidine <=> Urocanate + Ammonia (R01168, EC 4.3.1.3). Catalysed by histidine ammonia-lyase: hal (138206521).
Step 2: Urocanate => 4-Imidazolone-5-propanoate. 4-Imidazolone-5-propanoate <=> Urocanate + H2O (R02914, EC 4.2.1.49). Catalysed by urocanate hydratase: uroc1 (138201114).
Step 3: 4-Imidazolone-5-propanoate => N-Formimino-L-glutamate. 4-Imidazolone-5-propanoate + H2O <=> N-Formimino-L-glutamate (R02288, EC 3.5.2.7). Catalysed by imidazolonepropionase: amdhd1 (138192478).
Step 4: N-Formimino-L-glutamate => N-Formyl-L-glutamate. Reaction R02286. No gene is listed for this step.
Step 5: N-Formyl-L-glutamate => L-Glutamate. Reaction R00525. No gene is listed for this step.
Alternative to steps 4-5: N-Formimino-L-glutamate <=> L-Glutamate. 5-Formiminotetrahydrofolate + L-Glutamate <=> Tetrahydrofolate + N-Formimino-L-glutamate (R02287, EC 2.1.2.5). Catalysed by glutamate formiminotransferase / formiminotetrahydrofolate cyclodeaminase: ftcd (138207084).

Further reactions:
Imidazole-4-acetaldehyde => Imidazole-4-acetate. Imidazole-4-acetaldehyde + NAD+ + H2O <=> Imidazole-4-acetate + NADH + H+ (R04065, EC 1.2.1.3). Catalysed by aldehyde dehydrogenase (NAD+): aldh3a2b (138196263), aldh16a1 (138198419), 138208541, 138208543, 138211883; aldehyde dehydrogenase family 9 member A1: aldh9a1a.1 (138199063), aldh9a1b (138207389); aldehyde dehydrogenase family 7 member A1: aldh7a1 (138198564).
N-Formyl-L-aspartate => L-Aspartate. N-Formyl-L-aspartate + H2O <=> Formate + L-Aspartate (R00526, EC 3.5.1.15). Catalysed by aspartoacylase: aspa (138196651).
Carnosine => L-Histidine. Carnosine + H2O <=> beta-Alanine + L-Histidine (R01166, EC 3.4.13.18). Catalysed by cytosolic nonspecific dipeptidase: cndp2 (138214848).
L-Histidine => Histamine. L-Histidine <=> Histamine + CO2 (R01167, EC 4.1.1.22). Catalysed by histidine decarboxylase: hdc (138213310).
Histamine => Imidazole-4-acetaldehyde. Histamine + Oxygen + H2O <=> Imidazole-4-acetaldehyde + Ammonia + Hydrogen peroxide (R02150, EC 1.4.3.22). Catalysed by diamine oxidase: aoc1 (138199282).
Histamine => N-Methylhistamine. S-Adenosyl-L-methionine + Histamine <=> S-Adenosyl-L-homocysteine + N-Methylhistamine (R02155, EC 2.1.1.8). Catalysed by histamine N-methyltransferase: 138201319.
N-Methylhistamine => Methylimidazole acetaldehyde. N-Methylhistamine + H2O + Oxygen <=> Methylimidazole acetaldehyde + Ammonia + Hydrogen peroxide (R04674, EC 1.4.3.22, 1.4.3.4). Catalysed by monoamine oxidase: maoa (138201537), 138205718; diamine oxidase: aoc1.
Methylimidazole acetaldehyde => Methylimidazoleacetic acid. Methylimidazole acetaldehyde + NAD+ + H2O <=> Methylimidazoleacetic acid + NADH + H+ (R04996, EC 1.2.1.5). Catalysed by aldehyde dehydrogenase (NAD(P)+): aldh3b4 (138191697), aldh3b1 (138215277).
Carnosine => beta-Alanyl-N(pi)-methyl-L-histidine. S-Adenosyl-L-methionine + Carnosine <=> S-Adenosyl-L-homocysteine + beta-Alanyl-N(pi)-methyl-L-histidine (R02144, EC 2.1.1.22). Catalysed by carnosine N-methyltransferase: carnmt1 (138191676).

This pathway is Histidine metabolism - Embiotoca jacksoni (black perch).
KEGG pathway eja00340
Class: Metabolism > Amino acid metabolism

Modules complete in this genome:
Histidine degradation, histidine => N-formiminoglutamate => glutamate (M00045)
